Proteasomal Pup-dependent pathway in Raineyella fluvialis

Class: Protein degradation. Proteins placed by automatic annotation (unreviewed entries).

Other members. Genes: pafA (Rai3103_15835, A0A5Q2FDF5), Rai3103_13815 (A0A5Q2FG93), prcB (Rai3103_13820, A0A5Q2FHP0), prcA (Rai3103_13825, A0A5Q2FIS4)
